Myxococcus xanthus MC3.3.5c16
=============================

Carbohydrate-active enzymes of this genome, by CAZy family (locus or protein name [GenBank protein]).
Taxonomy ID: 34
Lineage: cellular organisms; Bacteria; Pseudomonadati; Myxococcota; Myxococcia; Myxococcales; Cystobacterineae; Myxococcaceae; Myxococcus
Glycoside Hydrolases (GH) in 53 proteins; GlycosylTransferases (GT) in 73 proteins; Polysaccharide Lyases (PL) in 5 proteins; Carbohydrate Esterases (CE) in 3 proteins; Auxiliary Activitys (AA) in 1 proteins; Carbohydrate-Binding Modules (CBM) in 37 proteins

GH1
  BHS08_32900 [QDE78674.1]
  BHS08_31705 [QDE78450.1]
GH3
  BHS08_33205 [QDE78731.1]
GH5
  BHS08_20055 [QDE76358.1]
GH13
  BHS08_18175 [QDE76026.1]
  BHS08_18240 [QDE76037.1]
  BHS08_07580 [QDE79607.1]
  BHS08_18180 [QDE76027.1]
GH13+CBM20
  BHS08_27030 [QDE77607.1]
GH15
  BHS08_00225 [QDE72832.1]
  BHS08_35860 [QDE79206.1]
  BHS08_37120 [QDE79427.1]
GH16
  BHS08_32875 [QDE78669.1]
GH16+CBM61
  BHS08_23890 [QDE77050.1]
GH18
  BHS08_10880 [QDE74722.1]
GH23
  BHS08_00505 [QDE72881.1]
  BHS08_16475 [QDE75725.1]
  BHS08_32025 [QDE78510.1]
  BHS08_00980 [QDE72967.1]
  BHS08_22885 [QDE76870.1]
  BHS08_16390 [QDE75708.1]
  BHS08_19865 [QDE76323.1]
  BHS08_14910 [QDE75442.1]
GH23+CBM50+CBM50+CBM50
  BHS08_28500 [QDE77866.1]
GH43
  BHS08_26450 [QDE77501.1]
GH44
  BHS08_37295 [QDE80065.1]
GH57
  BHS08_14460 [QDE75363.1]
GH71
  BHS08_31550 [QDE78422.1]
GH77
  BHS08_02690 [QDE73262.1]
  BHS08_32490 [QDE78597.1]
GH102
  BHS08_36625 [QDE79346.1]
GH123
  BHS08_12710 [QDE75051.1]
GH128
  BHS08_21080 [QDE79824.1]
GH171
  BHS08_20620 [QDE76456.1]
GH183+CBMnc+CBMnc
  BHS08_22775 [QDE76851.1]
GH186
  BHS08_11455 [QDE74819.1]
GH191
  BHS08_31625 [QDE78435.1]
GHnc
  BHS08_36695 [QDE79360.1]
GT1
  BHS08_06940 [QDE74040.1]
  BHS08_03000 [QDE73320.1]
  BHS08_01465 [QDE73055.1]
GT2
  BHS08_07025 [QDE74057.1]
  BHS08_28745 [QDE77911.1]
  BHS08_26830 [QDE77571.1]
  BHS08_23395 [QDE76956.1]
  BHS08_11320 [QDE74796.1]
  BHS08_34040 [QDE78885.1]
  BHS08_05345 [QDE73748.1]
  BHS08_26995 [QDE77600.1]
  BHS08_05285 [QDE73736.1]
  BHS08_09265 [QDE74439.1]
  BHS08_17135 [QDE75843.1]
  BHS08_04495 [QDE73586.1]
  BHS08_17065 [QDE75830.1]
  BHS08_37195 [QDE79438.1]
  BHS08_37285 [QDE79452.1]
  BHS08_11445 [QDE74817.1]
  BHS08_22830 [QDE76862.1]
  BHS08_22840 [QDE76863.1]
  BHS08_05350 [QDE73749.1]
GT2+GT2+GT4
  BHS08_22850 [QDE76865.1]
GT4
  BHS08_03950 [QDE73491.1]
  BHS08_36090 [QDE79248.1]
  BHS08_37255 [QDE79447.1]
  BHS08_05315 [QDE73742.1]
  BHS08_11340 [QDE74799.1]
  BHS08_14630 [QDE75395.1]
  BHS08_05330 [QDE73745.1]
  BHS08_05320 [QDE73743.1]
  BHS08_31730 [QDE78455.1]
  BHS08_14110 [QDE75297.1]
  BHS08_05300 [QDE73739.1]
  BHS08_05375 [QDE73754.1]
  BHS08_15985 [QDE75632.1]
  BHS08_14105 [QDE79722.1]
  BHS08_31150 [QDE78352.1]
  BHS08_36085 [QDE79247.1]
  BHS08_14450 [QDE75361.1]
  BHS08_05325 [QDE73744.1]
  BHS08_23365 [QDE76952.1]
  BHS08_23360 (fragment) [QDE76951.1]
  BHS08_17850 [QDE75966.1]
  BHS08_26815 [QDE79893.1]
  BHS08_05310 [QDE73741.1]
  BHS08_05295 [QDE73738.1]
  BHS08_37275 [QDE79450.1]
  BHS08_15980 [QDE75631.1]
  BHS08_22815 [QDE76859.1]
GT4+GT2
  BHS08_22825 [QDE76861.1]
GT4+GT4
  BHS08_26820 [QDE77569.1]
GT5
  BHS08_06390 [QDE73938.1]
GT9
  BHS08_23340 [QDE76948.1]
GT19
  BHS08_23390 [QDE76955.1]
GT20
  BHS08_06125 [QDE73889.1]
GT21
  BHS08_23765 [QDE77026.1]
GT26
  BHS08_37300 [QDE79454.1]
GT28
  BHS08_28060 [QDE79915.1]
GT30
  BHS08_23370 [QDE76953.1]
GT35
  BHS08_29185 [QDE77994.1]
GT51
  BHS08_29585 [QDE78067.1]
  BHS08_25985 [QDE79881.1]
  BHS08_11620 [QDE74848.1]
  BHS08_26625 [QDE77534.1]
GT119
  BHS08_12760 [QDE75061.1]
  BHS08_28065 [QDE77786.1]
GT121
  BHS08_14625 [QDE75394.1]
GTnc
  BHS08_27010 [QDE77603.1]
  BHS08_25940 [QDE77418.1]
  BHS08_09210 [QDE79637.1]
PL9
  BHS08_31325 [QDE78385.1]
PL12
  BHS08_12970 [QDE75099.1]
PLnc
  BHS08_24460 [QDE77152.1]
  BHS08_14735 [QDE75414.1]
  BHS08_34480 [QDE78965.1]
CE1
  BHS08_00090 [QDE72808.1]
CE11
  BHS08_24955 [QDE77240.1]
CEnc+CBM8
  BHS08_07325 [QDE74114.1]
AA10+CBM73
  BHS08_14185 [QDE75312.1]
CBM4+GH6
  BHS08_23980 [QDE77066.1]
CBM8+GH18
  BHS08_08070 [QDE74241.1]
  BHS08_06240 [QDE73910.1]
CBM12+GH18
  BHS08_14145 [QDE75304.1]
  BHS08_30070 [QDE78157.1]
CBM13
  BHS08_27365 [QDE77661.1]
CBM13+GH19
  BHS08_22475 [QDE76797.1]
CBM32
  BHS08_26490 [QDE77508.1]
  BHS08_24720 [QDE77198.1]
  BHS08_13925 [QDE75264.1]
  BHS08_02755 [QDE73274.1]
CBM32+CBM32+GH3+CBM32
  BHS08_35475 [QDE80028.1]
CBM47
  BHS08_17975 [QDE75987.1]
CBM48+GH13
  BHS08_26960 [QDE77593.1]
  BHS08_02750 [QDE73273.1]
  BHS08_02105 [QDE73167.1]
  BHS08_07585 [QDE74156.1]
  BHS08_27040 [QDE77609.1]
  BHS08_18165 [QDE76024.1]
CBM50
  BHS08_26315 [QDE77479.1]
  BHS08_02055 [QDE73157.1]
  BHS08_10980 [QDE74739.1]
  BHS08_21095 [QDE76544.1]
  BHS08_21935 [QDE76699.1]
  BHS08_02865 [QDE73295.1]
  BHS08_27440 [QDE77673.1]
  BHS08_14490 [QDE75369.1]
CBM50+CBM50+CBM50+GH19
  BHS08_37030 [QDE79410.1]
CBM50+GH23
  BHS08_11105 [QDE74762.1]
CBM56
  BHS08_18295 [QDE76047.1]
CBM63
  BHS08_17605 [QDE75924.1]